One subsystem of AGORA2 Fusobacterium periodonticum ATCC 33693, a genome-scale metabolic model of Fusobacterium periodonticum ATCC 33693, version 2.01: 10 reactions and 6 genes.

1. 5aizc decarboxylase, EC 4.1.1.21
   5-amino-1-(5-phospho-D-ribosyl)imidazole-4-carboxylate + proton => 5-amino-1-(5-phospho-D-ribosyl)imidazole + Carbon dioxide  (cytosol)
   Genes: (unknown gene and purE) or purE

2. 5-Hydroxyisourate amidohydrolase
   5-Hydroxyisourate + Water <=> 5-Hydroxy-2-oxo-4-ureido-2,5-dihydro-1H-imidazole-5-carboxylate + proton  (cytosol)
   Genes: FUSPEROL_RS09305 or FUSPEROL_RS09305

3. Allantoate amidinohydrolase, EC 3.5.3.4
   allantoate + Water <=> (-)-Ureidoglycolate + Urea  (cytosol)
   Genes: hutG

4. Purine nucleoside:orthophosphate ribosyltransferase
   Nebularine + hydrogenphosphate <=> Purine + alpha-D-Ribose 1-phosphate  (cytosol)
   Genes: deoD

5. Purine-Nucleoside Phosphorylase (Guanosine), EC 2.4.2.1, 2.4.2.15
   Guanosine + hydrogenphosphate <=> Guanine + alpha-D-Ribose 1-phosphate  (cytosol)
   Genes: deoD or deoD or nadC

6. Purine-Nucleoside Phosphorylase (Deoxyguanosine), EC 2.4.2.1, 2.4.2.4
   Deoxyguanosine + hydrogenphosphate <=> 2-Deoxy-D-ribose 1-phosphate + Guanine  (cytosol)
   Genes: deoD or deoD

7. Purine-Nucleoside Phosphorylase (Deoxyadenosine), EC 2.4.2.1
   2-deoxyadenosine + hydrogenphosphate <=> 2-Deoxy-D-ribose 1-phosphate + Adenine  (cytosol)
   Genes: deoD or deoD

8. Purine-Nucleoside Phosphorylase (Deoxyinosine), EC 2.4.2.1, 2.4.2.4
   Deoxyinosine + hydrogenphosphate <=> 2-Deoxy-D-ribose 1-phosphate + Hypoxanthine  (cytosol)
   Genes: deoD or deoD

9. Purine-Nucleoside Phosphorylase (Inosine), EC 2.4.2.1, 2.4.2.15
   Inosine + hydrogenphosphate <=> Hypoxanthine + alpha-D-Ribose 1-phosphate  (cytosol)
   Genes: deoD or deoD or nadC

10. Xanthine phosphoribosyltransferase, reversible, EC 2.4.2.22, 2.4.2.8
   Diphosphate + Xanthosine 5-phosphate <=> 5-Phospho-alpha-D-ribose 1-diphosphate + Xanthine  (cytosol)
   Genes: hpt

Subsystem: Purine catabolism